# Protein modification > phosphorylation > TKL protein kinase superfamily > RLCK-VII receptor-like protein kinase families > receptor-like protein kinase (RLCK-VIIa)

Organism: Glycine max
Source: MapMan bin assignment (PLAZA 5.0)

Genes assigned to this bin (99):
Glyma.02G019500, Glyma.04G017000, LOC100305361, LOC100305390, LOC100305393, LOC100305397, LOC100305401, LOC100305403, LOC100305406, LOC100305411, LOC100305417, LOC100305422, LOC100305425, LOC100305426, LOC100305438, LOC100305440, LOC100305441, LOC100305443, LOC100499647, LOC100499648, LOC100775335, LOC100775722, LOC100776041, LOC100777578, LOC100777987,
LOC100778116, LOC100781858, LOC100782248, LOC100783535, LOC100783759, LOC100784079, LOC100784625, LOC100785385, LOC100785631, LOC100786405, LOC100786966, LOC100787127, LOC100787151, LOC100788856, LOC100788896, LOC100790026, LOC100790454, LOC100790474, LOC100790828, LOC100790911, LOC100791844, LOC100793549, LOC100793817, LOC100794193, LOC100794680,
LOC100794722, LOC100795058, LOC100796595, LOC100796854, LOC100797003, LOC100797557, LOC100798032, LOC100798404, LOC100798806, LOC100799411, LOC100800465, LOC100800654, LOC100800735, LOC100802537, LOC100802636, LOC100802866, LOC100804000, LOC100804526, LOC100804970, LOC100805544, LOC100805675, LOC100805771, LOC100807510, LOC100807682, LOC100808795,
LOC100809298, LOC100809679, LOC100809778, LOC100810614, LOC100810856, LOC100811821, LOC100811825, LOC100812366, LOC100812725, LOC100813060, LOC100813130, LOC100814241, LOC100814575, LOC100817276, LOC100818024, LOC100818744, LOC100819547, LOC100819620, LOC100820300, LOC100820361, LOC102662348, LOC102664409, LOC102668266, LOC106795104

Identifier: 18.4.1.37.1
Parent bin: Protein modification > phosphorylation > TKL protein kinase superfamily > RLCK-VII receptor-like protein kinase families
